A KEGG organism pathway
Organism: Candidatus Tokpelaia hoelldoblerii (Prokaryotes > Bacteria > Alphaproteobacteria > Tokpelaia)
The steps and any description are KEGG's general ones. This genome's genes are matched to them by orthology.

## Reactions
  1-Hydroxymethylnaphthalene => 1-Naphthaldehyde. 1-Hydroxymethylnaphthalene + NAD+ <=> 1-Naphthaldehyde + NADH + H+ (R06917, EC 1.1.1.1). Catalysed by alcohol dehydrogenase: BHV28_09580; S-(hydroxymethyl)glutathione dehydrogenase / alcohol dehydrogenase: BHV28_06430.
  (2-Naphthyl)methanol => 2-Naphthaldehyde. (2-Naphthyl)methanol + NAD+ <=> 2-Naphthaldehyde + NADH + H+ (R06927, EC 1.1.1.1). Catalysed by alcohol dehydrogenase: BHV28_09580; S-(hydroxymethyl)glutathione dehydrogenase / alcohol dehydrogenase: BHV28_06430.

The pathway described above: Naphthalene degradation - Candidatus Tokpelaia hoelldoblerii
KEGG pathway thd00626
Class: Metabolism > Xenobiotics biodegradation and metabolism
